Thiamine diphosphate biosynthesis in Gordonia insulae

Class: Cofactor biosynthesis. Proteins placed by automatic annotation (unreviewed entries).

Sub-pathway: 4-amino-2-methyl-5-diphosphomethylpyrimidine from 5-amino-1-(5-phospho-D-ribosyl)imidazole
Step 2 of 3: hydroxymethylpyrimidine kinase (EC 2.7.1.49); phosphooxymethylpyrimidine kinase (EC 2.7.4.7). Genes: thiD (D7316_02900, A0A3G8JPA7)
  4-amino-5-hydroxymethyl-2-methylpyrimidine + ATP = 4-amino-2-methyl-5-(phosphooxymethyl)pyrimidine + ADP + H(+) [RHEA:23096]
  4-amino-2-methyl-5-(phosphooxymethyl)pyrimidine + ATP = 4-amino-2-methyl-5-(diphosphooxymethyl)pyrimidine + ADP [RHEA:19893]

Sub-pathway: thiamine phosphate from 4-amino-2-methyl-5-diphosphomethylpyrimidine and 4-methyl-5-(2-phosphoethyl)-thiazole
Step 1 of 1: thiamine phosphate synthase (EC 2.5.1.3). Genes: thiE (D7316_04117, A0A3G8JRI5)
  4-methyl-5-(2-phosphooxyethyl)-thiazole + 4-amino-2-methyl-5-(diphosphooxymethyl)pyrimidine + H(+) = thiamine phosphate + diphosphate [RHEA:22328]
  2-[(2R,5Z)-2-carboxy-4-methylthiazol-5(2H)-ylidene]ethyl phosphate + 4-amino-2-methyl-5-(diphosphooxymethyl)pyrimidine + 2 H(+) = thiamine phosphate + CO2 + diphosphate [RHEA:47844]
  2-(2-carboxy-4-methylthiazol-5-yl)ethyl phosphate + 4-amino-2-methyl-5-(diphosphooxymethyl)pyrimidine + 2 H(+) = thiamine phosphate + CO2 + diphosphate [RHEA:47848]

Sub-pathway: thiamine diphosphate from thiamine phosphate
Step 1 of 1: thiamine-phosphate kinase (EC 2.7.4.16). Genes: thiL_1 (D7316_00066, A0A3G8JGW8)
  thiamine phosphate + ATP = thiamine diphosphate + ADP [RHEA:15913]

Not placed at a step:
Member: pyridoxal kinase (EC 2.7.1.35). Genes: pdxK (D7316_01103, A0A3G8JHE4)
  pyridoxal + ATP = pyridoxal 5'-phosphate + ADP + H(+) [RHEA:10224]
Member: phosphomethylpyrimidine synthase (EC 4.1.99.17). Genes: thiC (D7316_02899, A0A3G8JN19)
  5-amino-1-(5-phospho-beta-D-ribosyl)imidazole + S-adenosyl-L-methionine = 4-amino-2-methyl-5-(phosphooxymethyl)pyrimidine + CO + 5'-deoxyadenosine + formate + L-methionine + 3 H(+) [RHEA:24840]
Member: thiazole synthase (EC 2.8.1.10). Genes: thiG (D7316_04120, A0A3G8JSH3)
  [ThiS sulfur-carrier protein]-C-terminal-Gly-aminoethanethioate + 2-iminoacetate + 1-deoxy-D-xylulose 5-phosphate = [ThiS sulfur-carrier protein]-C-terminal Gly-Gly + 2-[(2R,5Z)-2-carboxy-4-methylthiazol-5(2H)-ylidene]ethyl phosphate + 2 H2O + H(+) [RHEA:26297]
